MapMan bin: Protein biosynthesis > ribosome biogenesis > small ribosomal subunit (SSU) > SSU processome > pre-40S ribosomal subunit nuclear assembly > assembly factor (UTP2/NOP14)
Species: Aegilops tauschii
Database: MapMan bin assignment (PLAZA 5.0)
Identifier: 17.1.3.2.1.6
Parent bin: Protein biosynthesis > ribosome biogenesis > small ribosomal subunit (SSU) > SSU processome > pre-40S ribosomal subunit nuclear assembly

Genes assigned to this bin (2):
- AET5Gv20663000
- AET7Gv21118600
